# Protein modification > lipidation > N-terminal myristoylation > N-myristoyltransferase

Organism: Daucus carota
Source: MapMan bin assignment (PLAZA 5.0)

Genes assigned to this bin (2):
- DCAR_016134
- DCAR_022701

Identifier: 18.3.1.1
Parent bin: Protein modification > lipidation > N-terminal myristoylation
